Alpha-ribazole biosynthesis in Marinobacter zhejiangensis

Class: Nucleoside biosynthesis. Proteins placed by automatic annotation (unreviewed entries).

Sub-pathway: alpha-ribazole from 5,6-dimethylbenzimidazole
Step 1 of 2: nicotinate-nucleotide--dimethylbenzimidazole phosphoribosyltransferase (EC 2.4.2.21). Genes: cobT (SAMN04487963_0873, A0A1I4M6P8)
  5,6-dimethylbenzimidazole + nicotinate beta-D-ribonucleotide = alpha-ribazole 5'-phosphate + nicotinate + H(+) [RHEA:11196]
